One subsystem of EMBL GEMs Bartonella tamiae Th307, a genome-scale metabolic model of Bartonella tamiae Th307: 4 reactions and 2 genes.
The model file names no subsystems; reactions are grouped by the subsystem or pathway that their identifiers have in BiGG, VMH, KEGG or MetaCyc, so a group may be only a fragment of its pathway.

- ATP + Coenzyme A + Hexadecanoate (n-C16:0) → AMP + Palmitoyl-CoA (n-C16:0CoA) + Diphosphate in the cytosol. Fatty acid  CoA ligase  hexadecanoate (EC 6.2.1.3), encoded by WP_008038179.1.
- ATP + Coenzyme A + Hexadecenoate (n-C16:1) → AMP + Hexadecenoyl-CoA (n-C16:1CoA) + Diphosphate in the cytosol. Fatty acid  CoA ligase  hexadecenoate, encoded by WP_008038179.1.
- ATP + Coenzyme A + Octadecenoate (n-C18:1) → AMP + Octadecenoyl-CoA (n-C18:1CoA) + Diphosphate in the cytosol. Fatty acid  CoA ligase  octadecenoate, encoded by WP_008038179.1 or WP_081485942.1.
- ATP + Coenzyme A + Octanoate (n-C8:0) → AMP + Octanoyl-CoA (n-C8:0CoA) + Diphosphate in the cytosol. Fatty-acid--CoA ligase (octanoate) (EC 6.2.1.3), no gene assigned.

Subsystem: Fatty acid activation